α-linolenate biosynthesis I (plants and red algae)

Organism: Musa acuminata
Source: BananaCyc enzyme list, placed on PMN pathways by enzyme name (computationally predicted pathway/genome database)

Identifier: PWY-5997
Pathway class: α-Linolenate Biosynthesis
Linked pathways: a [glycerolipid]-α-linolenate -> arachidonate biosynthesis I (6-desaturase, lower eukaryotes)
Evidence in the reference record: computational

Summary (from the reference record of this pathway):
General Background α-linolenate (often refferred to as simply linolenate) is a polyunsaturated fatty acid (18:3) that is an important constituent of plant membranes. It is also known as an ω-3 fatty acid, referring to the position of the first double bond from the methyl end of the fatty acid. Seed oils are the richest sources of α-linolenate, especially those of rapeseed (canola), soybeans, walnuts, flaxseed (Linseed), perilla, chia and hemp. It is also common in the lipids that are found in thylakoid membranes in the green leaves of broadleaf plants, and in cyanobacteria and alga [PMID 4621688, 414660]. α-linolenate is an essential fatty acid for animals, and is considered an essential dietary requirement for all mammals. About This Pathway In all plant tissues, the major glycerolipids are first synthesized using only palmityl (16:0) and oleoyl (18:1) acyl groups, the products of the plastidic saturated fatty acid synthesis (see palmitate biosynthesis II (bacteria and plants), stearate biosynthesis II (plants) and oleate biosynthesis I (plants)). Subsequent desaturation of the fatty acids to the highly unsaturated forms typical of the membranes of plant cells is carried while they are already attached to lipids. Most of the oleoyl-[acp] is released from the [acp]-moiety and exported from the plastid to the endoplasmic reticulum (ER), and is converted to oleoyl-CoA in the process by the plastidic acyl-CoA synthetase. The oleoyl-CoA is incorporated into lipids, forming a 1,2-diacyl-sn-glycerol-3-phosphate, a diacylglycerol, and a phosphatidylcholine. Further desaturation of the oleoyl groups to linoleoyl groups in the ER occurrs while incorporated into lipids. The first step, which produces a lipid linoleoyl group, is catalyzed by the fatty acyl Δ15 desaturase (endoplasmic reticulum), encoded by the FAD2 gene. The second step, which produces a lipid α-linolenoyl group, is catalyzed by the FAD3-encoded fatty acyl Δ15 desaturase (endoplasmic reticulum). A smaller portion of the oleoyl-[acp] molecules can be incorporated into a 1,2-diacyl-sn-glycerol-3-phosphate and a diacylglycerol within the chloroplast. In this case, the desaturation to a lipid linoleoyl group occurs by a plastidic desaturase, which is encoded by the FAD6 gene, and further desaturation into a lipid α-linolenoyl group is catalyzed by two plastidic desaturases, encoded by the FAD7 and FAD8 genes [PMID 12232435, 11814526].

Reaction steps:
1. a [glycerolipid]-linoleate + 2 reduced ferredoxin [iron-sulfur] cluster + dioxygen + 2 H+ => a [glycerolipid]-α-linolenate + 2 oxidized ferredoxin [iron-sulfur] cluster + 2 H2O (EC 1.14.19.35; RXN-9667)
   enzyme: linolenoyl-lipid 15-desaturase, encoded by MA05_G14110, MA05_G31710, MA11_G23050, MA08_G02560, MA08_G21900
2. a [glycerolipid]-linoleate + 2 ferrocytochrome b5 + dioxygen + 2 H+ => a [glycerolipid]-α-linolenate + 2 ferricytochrome b5 + 2 H2O (EC 1.14.19.25; RXN-16046)
   enzyme: linolenoyl-lipid 15-desaturase, encoded by MA05_G14110, MA05_G31710, MA11_G23050, MA08_G02560, MA08_G21900

Genes (5): MA05_G14110, MA05_G31710, MA11_G23050, MA08_G02560, MA08_G21900
